L-homocysteine biosynthesis in Eudyptes chrysocome

Class: Amino-acid biosynthesis. Proteins placed by automatic annotation (unreviewed entries).

Sub-pathway: L-homocysteine from S-adenosyl-L-homocysteine
Step 1 of 1: adenosylhomocysteinase (EC 3.13.2.1). Genes: Ahcyl1 (FQV12_0009534, A0A8J4KJS7), AHCYL2 (FQV12_0011484, A0A8J4KQ47), ahcy-a (FQV12_0004150, A0A8J4NR77)
  S-adenosyl-L-homocysteine + H2O = L-homocysteine + adenosine [RHEA:21708]
